L-methionine biosynthesis via de novo pathway in Candidatus Liberibacter americanus str. Sao Paulo

Class: Amino-acid biosynthesis. Proteins placed by automatic annotation (unreviewed entries).

Sub-pathway: L-homoserine from L-aspartate
Step 1 of 3: aspartate kinase (EC 2.7.2.4). Genes: lysC (lam_583, U6B4V8)
  L-aspartate + ATP = 4-phospho-L-aspartate + ADP [RHEA:23776]
Step 2 of 3: aspartate-semialdehyde dehydrogenase (EC 1.2.1.11). Genes: asd (lam_377, U6B3W8)
  L-aspartate 4-semialdehyde + phosphate + NADP(+) = 4-phospho-L-aspartate + NADPH + H(+) [RHEA:24284]

Not placed at a step:
Other members. Genes: thrA (lam_539, U6B833)
